Glycerophospholipid metabolism in Paracoccus lichenicola

Class: Membrane lipid metabolism. Proteins placed by automatic annotation (unreviewed entries).

Member: glycerol-3-phosphate dehydrogenase [NAD(P)(+)] (EC 1.1.1.94); glycerol-3-phosphate dehydrogenase (NAD(+)) (EC 1.1.1.8). Genes: gpsA (GIY56_06170, A0A6L6HP76)
  sn-glycerol 3-phosphate + NAD(+) = dihydroxyacetone phosphate + NADH + H(+) [RHEA:11092]
  sn-glycerol 3-phosphate + NADP(+) = dihydroxyacetone phosphate + NADPH + H(+) [RHEA:11096]
